Pathway: RNA degradation - Paucilactobacillus nenjiangensis
KEGG pathway lnn03018
Organism: Paucilactobacillus nenjiangensis (Prokaryotes > Bacteria > Bacilli > Paucilactobacillus)
Genes are placed on KEGG's reference pathway by orthology. The organism may not use every step.
Class: Genetic Information Processing > Folding, sorting and degradation

## Genes
F0161_08925: phosphopyruvate hydratase [K01689; EC 4.2.1.11]
rnr (F0161_08910): ribonuclease R [K12573; EC 3.1.13.1]
F0161_09725: DEAD/DEAH box helicase [K05592; EC 5.6.2.7]
F0161_05995: ATP-dependent DNA helicase RecQ [K03654; EC 5.6.2.4]
rny (F0161_08265): ribonuclease Y [K18682; EC 3.1.-.-]
F0161_03195: ribonuclease J [K12574; EC 3.1.-.-]
F0161_07430: ribonuclease J [K12574; EC 3.1.-.-]
dnaK (F0161_06955): molecular chaperone DnaK [K04043]
groL (F0161_09130): chaperonin GroEL [K04077; EC 5.6.1.7]
